Organism: Gimesia alba. Proteins placed by automatic annotation (unreviewed entries).

Sub-pathway: L-serine from 3-phospho-D-glycerate
Step 1 of 3: phosphoglycerate dehydrogenase (EC 1.1.1.95); 2-oxoglutarate reductase (EC 1.1.1.399). Genes: serA_2 (Pan241w_04610, A0A517R937)
  (2R)-3-phosphoglycerate + NAD(+) = 3-phosphooxypyruvate + NADH + H(+) [RHEA:12641]
  (R)-2-hydroxyglutarate + NAD(+) = 2-oxoglutarate + NADH + H(+) [RHEA:49612]
Step 2 of 3: phosphoserine transaminase (EC 2.6.1.52). Genes: serC (Pan241w_34080, A0A517RHG2)
  O-phospho-L-serine + 2-oxoglutarate = 3-phosphooxypyruvate + L-glutamate [RHEA:14329]
  4-(phosphooxy)-L-threonine + 2-oxoglutarate = (R)-3-hydroxy-2-oxo-4-phosphooxybutanoate + L-glutamate [RHEA:16573]

Pathway: L-serine biosynthesis (amino-acid biosynthesis) in Gimesia alba.
